A pathway in Canis familiaris.

How the pathway is wired:
- Diet -> Tryptophan
- Tryptophan -> N-Formylkin (catalysed by IDO1, TDO2)
- N-Formylkin -> L-Kynurenine
- L-Kynurenine -> 3-HAA
- 3-HAA -> ACMS
- ACMS -> Quinolinic acid
- ACMS => AMS (catalysed by ACMSD; Rhea 16558)
- Quinolinic acid -> Nicotinic acid mononucleotide (catalysed by QPRT)
- Nicotinic acid mononucleotide -> Nicotinic acid adenine dinucleotide (catalysed by NMNAT1)
- Nicotinic acid adenine dinucleotide -> NAD (catalysed by NADSYN1)
- NAD <-> NADH
- NAD -> (SIRT1, CD38, BST1, PARP1, SIRT2, PARP4, PARP2, TNKS, TNKS2, SIRT3, SIRT4, SIRT5, SIRT6, PCYT2 (SIRT7))
- (SIRT1, CD38, BST1, PARP1, SIRT2, PARP4, PARP2, TNKS, TNKS2, SIRT3, SIRT4, SIRT5, SIRT6, PCYT2 (SIRT7)) -> Nicotinamide
- Nicotinamide -> Nicotinamide mononucleotide (catalysed by NAMPT)
- Nicotinamide mononucleotide -> NAD (catalysed by NMNAT1)
- AMS -> [TCA cycle]
- Diet -> Nicotinic acid
- Nicotinic acid -> Nicotinic acid mononucleotide (catalysed by NAPRT)
- Diet -> Nicotinamide riboside
- Nicotinamide riboside -> Nicotinamide mononucleotide
- Diet -> Nicotinamide

Members (22): SIRT1, NADSYN1, QPRT, TDO2, IDO1, CD38, BST1, NMNAT1, ACMSD, NAMPT, NAPRT, PARP1, SIRT2, PARP4, PARP2, TNKS, TNKS2, SIRT3, SIRT4, SIRT5, SIRT6, SIRT7

Compounds: ACMS, Nicotinamide, Nicotinic acid, Tryptophan, L-Kynurenine, N-Formylkin, Nicotinic acid adenine dinucleotide, 3-HAA, Nicotinic acid mononucleotide, NADH, Nicotinamide mononucleotide, Nicotinamide riboside, AMS, Quinolinic acid, NAD

This is the pathway: NAD+ biosynthetic pathways
Organism: Canis familiaris. WikiPathways WP3645.
This pathway was inferred from Homo sapiens pathway WP3645.gpml (WP3645_r137654) with a 95.0% conversion rate.
Classified as: classic metabolic pathway; nicotinamide adenine dinucleotide biosynthesis, the salvage pathway; nicotinamide adenine dinucleotide biosynthetic pathway

NAD+ biosynthetic pathways. NAD+ levels are maintained by three independent pathways. First, the Preiss-Handler pathway uses dietary nicotinic acid and the enzyme nicotinic acid phosphoribosyltransferase (NAPRT) to generate NAMN, which is then transformed into NAAD by NAMN transferase (NMNAT). Three forms of this enzyme (NMNAT1, -2, and -3) have distinct subcellular localizations. The process is completed by the transformation of NAAD into NAD+ by NAD+ synthase (NADS). Second, the de novo synthesis pathway of NAD from tryptophan occurs through the kinurenine pathway (5). The first step in this pathway is the rate-limiting conversion of tryptophan to N-formylkinurenine (N-formylkin) by either IDO or TDO. Formylkinurenine is transformed into L-kinurenine (L-kin), 3-hydroxykinurenine, and 3-hydroxyanthranilic acid (3-HAA) and finally to ACMS. This compound can spontaneously condense and rearrange into quinolinic acid, which is transformed into NAMN, at which point it converges with the Preiss-Handler pathway. ACMS can also be decarboxylated into AMS by ACMS decarboxylase (ACMSD), leading to its oxidation into acetyl-CoA via the TCA cycle. Third, the NAD+ salvage pathway recycles the nicotinamide generated as a by-product of the enzymatic activities of NAD+-consuming enzymes: sirtuins, PARPs, and the cADPR synthases (CD38 and CD157). Initially, NAMPT recycles nicotinamide into NMN, which is then converted into NAD+ via the different NMNATs.

Proteins on this pathway have targeted assays available via the CPTAC Assay Portal.

Linked pathways: TCA cycle
Diagram labels: Preiss-Handler pathway; De novo biosynthesis pathway; Salvage pathway; NAD-consuming enzymes
References:
- Verdin E (2015) NAD+ in aging, metabolism, and neurodegeneration. Science. PMID 26785480
- Bogan KL et al. (2008) Nicotinic acid, nicotinamide, and nicotinamide riboside: a molecular evaluation of NAD+ precursor vitamins in human nutrition. Annu Rev Nutr. PMID 18429699